Propanoate metabolism in Actinomadura chibensis NBRC 106107
Subsystem of EMBL GEMs Actinomadura chibensis NBRC 106107, a genome-scale metabolic model of Actinomadura chibensis NBRC 106107. It holds 3 reactions and 8 genes.
The model file names no subsystems; reactions are grouped by the subsystem or pathway that their identifiers have in BiGG, VMH, KEGG or MetaCyc, so a group may be only a fragment of its pathway.

- ATP + CoA + Propionate (n-C3:0) -> AMP + Propanoyl-CoA + Diphosphate in the cytosol. Acetyl-CoA synthase (propionate) (EC 6.2.1.17), encoded by WP_067886897.1 or WP_067893943.1 or WP_067897508.1.
- ATP + Bicarbonate + Propanoyl-CoA -> ADP + H+ + (S)-Methylmalonyl-CoA + Phosphate in the cytosol. Propionyl-CoA carboxylase (EC 6.4.1.3), encoded by (WP_067885604.1 and WP_067885606.1) or (WP_067885604.1 and WP_067888695.1) or (WP_067885606.1 and WP_067890766.1).
- CoA + NAD+ + (S)-Methylmalonate semialdehyde -> CO2 + NADH + Propanoyl-CoA in the cytosol. (S)-Methylmalonate semialdehyde:NAD+ oxidoreductase (CoA-propanoylating) (EC 1.2.1.27), encoded by WP_067884103.1.